# Exopolysaccharide biosynthesis - Streptacidiphilus sp. P02-A3a
KEGG pathway strh00543
Organism: Streptacidiphilus sp. P02-A3a (Prokaryotes > Bacteria > Actinomycetota > Streptacidiphilus)
Projected from a reference pathway through KEGG orthologs, so not all of it need apply to this organism.
Class: Metabolism > Glycan biosynthesis and metabolism

Genes:
* GXP74_34060: undecaprenyl/decaprenyl-phosphate alpha-N-acetylglucosaminyl 1-phosphate transferase [K02851; EC 2.7.8.33, 2.7.8.35]
* GXP74_28000: WecB/TagA/CpsF family glycosyltransferase [K25886]
